Oxidoreductases: acting on paired donors, with incorporation or reduction of molecular oxygen. The oxygen incorporated need not be derived from O2 (EC 1.14) in the metabolic network seed_Seed243231_1 of Geobacter sulfurreducens (strain ATCC 51573 / DSM 12127 / PCA)

- 2-Octaprenyl-3-methyl-6-methoxy-1,4-benzoquinone ,NADPH2:oxygen oxidoreductase (rxn04139): NADPH + 2-methoxy-5-methyl-6-all-trans-octaprenyl-1,4-benzoquinone + O2 => 3-demethylubiquinol-8 + NADP(+) + H2O [cytoplasm]. EC 1.14.13.-
- R04987 (rxn03394): 2-all-trans-octaprenylphenol + NADPH + H(+) + O2 => 3-(all-trans-octaprenyl)benzene-1,2-diol + NADP(+) + H2O [cytoplasm]. Genes: peg.1079. EC 1.14.13.240
